MapMan bin: Protein biosynthesis > ribosome biogenesis > large ribosomal subunit (LSU) > LSU processome > 60S ribosomal subunit cytoplasmic maturation > maturation factor (NSA2)
Species: Secale cereale
Database: MapMan bin assignment (PLAZA 5.0)
Identifier: 17.1.2.2.3.3
Parent bin: Protein biosynthesis > ribosome biogenesis > large ribosomal subunit (LSU) > LSU processome > 60S ribosomal subunit cytoplasmic maturation

Genes assigned to this bin (2):
- GWHGASIY006331
- GWHGASIY006570
